Pentose phosphate pathway in Bosea vaviloviae Vaf18

Genome GCF_001741865.1 (Alphaproteobacteria); 7 of 8 orthologous groups present.

- Zwf, Glucose-6-phosphate dehydrogenase (COG0364; EC 1.1.1.49): BHK69_RS10435 (WP_069690041.1, 500 aa)
- Pgl, 6-phosphogluconolactonase (COG0363; EC 3.1.1.31): BHK69_RS00365 (WP_069693242.1, 247 aa), BHK69_RS10440 (WP_069690042.1, 236 aa)
- Rpe, Ribulose-5-phosphate 3-epimerase (COG0036; EC 5.1.3.1): BHK69_RS24030 (WP_069692302.1, 227 aa)
- RpiA, Ribose 5-phosphate isomerase A (COG0120; EC 5.3.1.6): BHK69_RS15555 (WP_069690892.1, 233 aa)
- RpiB, Ribose 5-phosphate isomerase B (COG0698; EC 5.3.1.6): BHK69_RS15345 (WP_069690854.1, 149 aa)
- TktA, Transketolase (COG0021; EC 2.2.1.1): BHK69_RS28045 (WP_069692974.1, 665 aa)
- TalB, Transaldolase (COG0176; EC 2.2.1.2): BHK69_RS10075 (WP_069689982.1, 322 aa)
Not found in this genome: Gnd (COG0362)
